Organism: Nelumbo nucifera

Inferred computationally, by protein orthology, from the curated rice pathway; names of forms and residue numbers follow that pathway's proteins.

Steps:

Step 1: 3-phosphoshikimate 1-carboxyvinyltransferase
IPPP + FAPP → geranylgeranyl diphosphate + PPi
Takes place in: plastid stroma
Catalysed by: 3-phosphoshikimate 1-carboxyvinyltransferase, geranylgeranyl diphosphate synthase activity (EC 2.5.1.29)
Where:
  IPPP = isopentenyl diphosphate(3-)
  FAPP = 2-trans,6-trans-farnesyl diphosphate(3-)
  geranylgeranyl diphosphate = 2-trans,6-trans,10-trans-geranylgeranyl diphosphate
  3-phosphoshikimate 1-carboxyvinyltransferase = any of NNU_02731-RA, NNU_23798-RA

Genes (2): NNU_02731-RA, NNU_23798-RA

Name of the pathway: Geranylgeranyldiphosphate biosynthesis II (plastidic)
Plant Reactome R-NNU-1119545; GO: geranylgeranyl diphosphate biosynthetic process (GO:0033386)

Parent pathway: Secondary metabolism